Organism: [Clostridium] clostridioforme 90A6. Proteins placed by automatic annotation (unreviewed entries).

Sub-pathway: ppGpp from GTP
Step 1 of 2: GTP diphosphokinase (EC 2.7.6.5). Genes: HMPREF1083_02639 (R0BHW5)
  GTP + ATP = guanosine 3'-diphosphate 5'-triphosphate + AMP [RHEA:22088]

Not placed at a step:
Other members. Genes: HMPREF1083_04172 (R0CHA6), HMPREF1083_01981 (R0CY69), HMPREF1083_01150 (R0D128), HMPREF1083_02683 (R0D2Q3), HMPREF1083_01181 (R0DBL2)

Pathway: ppGpp biosynthesis (purine metabolism) in [Clostridium] clostridioforme 90A6.
